Organism: Copsychus sechellarum. Proteins placed by automatic annotation (unreviewed entries).

Member: alkylglycerone-phosphate synthase (EC 2.5.1.26). Genes: Agps_2 (COPSEC_R12513, A0A851V5A6), Agps_1 (COPSEC_R12505, A0A851V723), Agps_0 (COPSEC_R12494, A0A851VF60)
  a long chain fatty alcohol + a 1-acylglycerone 3-phosphate = a 1-O-alkylglycerone 3-phosphate + a long-chain fatty acid + H(+) [RHEA:36171]

Pathway: ether lipid biosynthesis (glycerolipid metabolism) in Copsychus sechellarum.
